Naphthalene degradation - Cuniculiplasma divulgatum
KEGG pathway cdiv00626
Organism: Cuniculiplasma divulgatum (Prokaryotes > Archaea > Thermoplasmatota > Cuniculiplasma)
Genes are placed on KEGG's reference pathway by orthology. The organism may not use every step.
Class: Metabolism > Xenobiotics biodegradation and metabolism

## Reactions
- 1-Hydroxymethylnaphthalene => 1-Naphthaldehyde. 1-Hydroxymethylnaphthalene + NAD+ <=> 1-Naphthaldehyde + NADH + H+ (R06917, EC 1.1.1.1). Catalysed by alcohol dehydrogenase, propanol-preferring: CPM_1208.
- (2-Naphthyl)methanol => 2-Naphthaldehyde. (2-Naphthyl)methanol + NAD+ <=> 2-Naphthaldehyde + NADH + H+ (R06927, EC 1.1.1.1). Catalysed by alcohol dehydrogenase, propanol-preferring: CPM_1208.
